Organism: Drosophila melanogaster
EC: 5.5.1.4

Reactions catalysed:
Glucose 6-phosphate => Myo-inositol 1-phosphate
Glucose 6-phosphate => 1D-myo-Inositol 3-phosphate

Enzyme or complex: Inositol-3-phosphate synthase 1 (Inositol-3-phosphate synthase, Inos, UniProt Q8MR42)